Carbohydrate-active enzymes of one genome, by CAZy family (locus or protein name [GenBank protein]).
Glycoside Hydrolases (GH) in 21 proteins; GlycosylTransferases (GT) in 35 proteins; Carbohydrate Esterases (CE) in 1 proteins; Carbohydrate-Binding Modules (CBM) in 5 proteins

GH2 (1): DMP24_02020 [QNF73548.1]
GH2+CBMnc (1): DMP24_03385 [QNF73770.1]
GH3 (1): DMP24_13175 [QNF76001.1]
GH13 (4): DMP24_02940 (TreS) [QNF75748.1]; DMP24_04895 [QNF74029.1]; DMP24_02305 [QNF73596.1]; DMP24_11595 [QNF75134.1]
GH15 (2): DMP24_00065 [QNF73199.1]; DMP24_14895 (fragment) [QNF75691.1]
GH38 (1): DMP24_07650 [QNF74489.1]
GH39 (1): DMP24_14315 [QNF75585.1]
GH39+CBM9 (1): DMP24_14310 [QNF75584.1]
GH43 (1): DMP24_01885 [QNF73525.1]
GH73 (1): DMP24_03440 [QNF73778.1]
GH116 (1): DMP24_10835 [QNF75010.1]
GH170 (1): DMP24_03460 [QNF73782.1]
GH171 (1): DMP24_13170 [QNF75397.1]
GHnc (1): DMP24_10675 [QNF74983.1]
GT1 (1): DMP24_02060 [QNF73555.1]
GT2 (13): DMP24_12055 [QNF75212.1]; DMP24_02050 [QNF73553.1]; DMP24_09610 [QNF74803.1]; DMP24_05895 [QNF74192.1]; DMP24_04260 [QNF73922.1]; DMP24_12070 [QNF75214.1]; DMP24_09585 (fragment) [QNF74799.1]; DMP24_09625 [QNF74806.1]; DMP24_12040 [QNF75969.1]; DMP24_05875 [QNF74188.1]; DMP24_14395 [QNF75599.1]; DMP24_09400 [QNF74768.1]; DMP24_05975 [QNF74208.1]
GT2+GT2 (1): DMP24_09590 [QNF74800.1]
GT4 (13): DMP24_10995 [QNF75942.1]; DMP24_12030 [QNF75209.1]; DMP24_05880 [QNF74189.1]; DMP24_06880 [QNF74362.1]; DMP24_13790 (fragment) [QNF75501.1]; DMP24_11985 [QNF75200.1]; DMP24_09515 [QNF74787.1]; DMP24_06850 [QNF74358.1]; DMP24_06860 [QNF75836.1]; DMP24_09540 [QNF74791.1]; DMP24_05630 [QNF74147.1]; DMP24_05850 [QNF74184.1]; DMP24_05925 [QNF74198.1]
GT28 (1): DMP24_12130 (MurG) [QNF75224.1]
GT35 (1): DMP24_11590 [QNF75133.1]
GT39 (1): DMP24_14380 [QNF75596.1]
GT51 (1): DMP24_05345 [QNF74101.1]
GT94 (1): DMP24_12050 [QNF75970.1]
GTnc (2): DMP24_06000 [QNF74212.1]; DMP24_06835 [QNF74355.1]
CE14 (1): DMP24_07220 (McA) [QNF75845.1]
CBM48+GH13 (3): DMP24_11600 [QNF75135.1]; DMP24_01240 (TreZ) (fragment) [QNF75706.1]; DMP24_01250 (GlgX) [QNF73413.1]

Name of this entry: Agrococcus sp. Ae707_A6.